# RNA processing > RNA modification > mRNA methylation > N6-methylated AMP degradation > N6-methylated-AMP deaminase (MAPDA/ADAL)

Organism: Selaginella moellendorffii
Source: MapMan bin assignment (PLAZA 5.0)

Genes assigned to this bin (1):
- SMO343G0036

Identifier: 16.5.8.4.1
Parent bin: RNA processing > RNA modification > mRNA methylation > N6-methylated AMP degradation
